pentose phosphate pathway - non-oxidative phase
Ictidomys tridecemlineatus, Rat Genome Database Pathway Ontology annotations

The non-oxidative (circular) phase of the pentose phosphate pathway involves conversion of ribulose-5-phosphate to ribose-5-phosphate, important in the synthesis of nucleotides and nucleic acids, or of 3 or 6 carbon sugars.

Identifier: PW:0000574
Parent terms: part of pentose phosphate pathway
Evidence codes: ISO sequence orthology

Genes annotated directly (4):
- Rpe (ribulose-5-phosphate-3-epimerase): ISO PMID:12721358
- Rpia (ribose 5-phosphate isomerase A): ISO PMID:12721358
- Taldo1 (transaldolase 1): ISO PMID:12721358
- Tkt (transketolase): ISO PMID:12721358; ISO PMID:9924800
